Organism: Nitrincola nitratireducens. Proteins placed by automatic annotation (unreviewed entries).

Sub-pathway: CoA from (R)-pantothenate
Step 1 of 5: pantothenate kinase (EC 2.7.1.33). Genes: coaX (D791_02621, W9V0S3)
  (R)-pantothenate + ATP = (R)-4'-phosphopantothenate + ADP + H(+) [RHEA:16373]
Step 4 of 5: pantetheine-phosphate adenylyltransferase (EC 2.7.7.3). Genes: coaD (D791_02517, W9UT93)
  (R)-4'-phosphopantetheine + ATP + H(+) = 3'-dephospho-CoA + diphosphate [RHEA:19801]
Step 5 of 5: dephospho-CoA kinase (EC 2.7.1.24). Genes: coaE (D791_00093, W9V9L0)
  3'-dephospho-CoA + ATP = ADP + CoA + H(+) [RHEA:18245]

Pathway: coenzyme A biosynthesis (cofactor biosynthesis) in Nitrincola nitratireducens.
